Organism: Roseococcus microcysteis NIBR12, genome GCF_014764365.1 (Alphaproteobacteria); 11 of 18 orthologous groups of one pathway present.

- GlpA, Glycerol-3-phosphate dehydrogenase (COG0578; EC 1.1.5.3): ICW72_RS00280 (WP_191084396.1, 502 aa)
  a quinone + sn-glycerol 3-phosphate = dihydroxyacetone phosphate + a quinol
- GpsA, Glycerol-3-phosphate dehydrogenase (COG0240; EC 1.1.1.94): ICW72_RS08195 (WP_191085747.1, 325 aa)
  (1) sn-glycerol 3-phosphate + NAD(+) = dihydroxyacetone phosphate + NADH + H(+). (2) sn-glycerol 3-phosphate + NADP(+) = dihydroxyacetone phosphate + NADPH + H(+)
- Idi, Isopentenyldiphosphate isomerase (COG1443; EC 5.3.3.2): ICW72_RS05535 (WP_191085305.1, 283 aa)
  isopentenyl diphosphate = dimethylallyl diphosphate
- LldD, Isopentenyl-diphosphate delta-isomerase (COG1304; EC 5.3.3.2): ICW72_RS03875 (WP_191085022.1, 367 aa), ICW72_RS18455 (WP_191084004.1, 386 aa)
  isopentenyl diphosphate = dimethylallyl diphosphate
- Dxr, 1-deoxy-D-xylulose 5-phosphate reductoisomerase (COG0743; EC 1.1.1.267): ICW72_RS04190 (WP_191085076.1, 393 aa)
  2-C-methyl-D-erythritol 4-phosphate + NADP(+) = 1-deoxy-D-xylulose 5-phosphate + NADPH + H(+)
- IspA, Geranylgeranyl pyrophosphate synthase (COG0142; EC 2.5.1.10): ICW72_RS01450 (WP_191084604.1, 286 aa), ICW72_RS03545 (WP_223881014.1, 338 aa), ICW72_RS08895 (WP_223880931.1, 306 aa)
  isopentenyl diphosphate + (2E)-geranyl diphosphate = (2E,6E)-farnesyl diphosphate + diphosphate
- IspD, 2-C-methyl-D-erythritol 4-phosphate cytidylyltransferase (COG1211; EC 2.7.7.60): ICW72_RS03515 (WP_191084959.1, 378 aa)
  2-C-methyl-D-erythritol 4-phosphate + CTP + H(+) = 4-CDP-2-C-methyl-D-erythritol + diphosphate
- IspE, 4-diphosphocytidyl-2-C-methyl-D-erythritol 2-phosphate synthase (COG1947; EC 2.7.1.148): ICW72_RS16960 (WP_191083787.1, 296 aa)
  4-CDP-2-C-methyl-D-erythritol + ATP = 4-CDP-2-C-methyl-D-erythritol 2-phosphate + ADP + H(+)
- IspF, 2-C-methyl-D-erythritol 2,4-cyclodiphosphate synthase (COG0245; EC 4.6.1.12): ICW72_RS03515 (WP_191084959.1, 378 aa)
  4-CDP-2-C-methyl-D-erythritol 2-phosphate = 2-C-methyl-D-erythritol 2,4-cyclic diphosphate + CMP
- IspG, 4-hydroxy-3-methylbut-2-enyl diphosphate synthase IspG/GcpE (COG0821; EC 1.17.7.1;EC 1.17.7.3): ICW72_RS05675 (WP_191085328.1, 379 aa)
  (2E)-4-hydroxy-3-methylbut-2-enyl diphosphate + 2 oxidized [2Fe-2S]-[ferredoxin] + H2O = 2-C-methyl-D-erythritol 2,4-cyclic diphosphate + 2 reduced [2Fe-2S]-[ferredoxin] + H(+); (2E)-4-hydroxy-3-methylbut-2-enyl diphosphate + oxidized [flavodoxin] + H2O + 2 H(+) = 2-C-methyl-D-erythritol 2,4-cyclic diphosphate + reduced [flavodoxin]
- IspH, 4-Hydroxy-3-methylbut-2-enyl diphosphate reductase IspH (COG0761; EC 1.17.7.4): ICW72_RS07940 (WP_191085702.1, 320 aa)
  (1) isopentenyl diphosphate + 2 oxidized [2Fe-2S]-[ferredoxin] + H2O = (2E)-4-hydroxy-3-methylbut-2-enyl diphosphate + 2 reduced [2Fe-2S]-[ferredoxin] + 2 H(+). (2) dimethylallyl diphosphate + 2 oxidized [2Fe-2S]-[ferredoxin] + H2O = (2E)-4-hydroxy-3-methylbut-2-enyl diphosphate + 2 reduced [2Fe-2S]-[ferredoxin] + 2 H(+)
Not found in this genome: DAK1 (COG2376), GldA (COG0371), PksG (COG3425), HMG1 (COG1257), ERG12 (COG1577), ERG8 (COG3890), MVD1 (COG3407)

Pathway or system: Isoprenoid biosynthesis.
